# Autophagy - other - Carassius gibelio (silver crucian carp)
KEGG pathway cgib04136
Organism: Carassius gibelio (silver crucian carp) (Eukaryotes > Animals > Fishes > Cypriniformes)
Projected from a reference pathway through KEGG orthologs, so not all of it need apply to this organism.
Class: Cellular Processes > Transport and catabolism

## Interactions and regulation (reference wiring, genes placed by orthology)
  Key: -> activation, -| inhibition, => induced expression, =| repressed expression, --- binding, -+- dissociation, ..> indirect effect, -/- lost interaction, ... state change.
  128015100 [RAPTOR] --- mtor
  the complex of 128015100 [RAPTOR] + mtor -| the complex of 128029265 [ULK2] + 128016811 [ATG13] (phosphorylation)
  the complex of 128015100 [RAPTOR] + mtor -> 127958058 [IGBP1]/128005102 [IGBP1]
  127958058 [IGBP1]/128005102 [IGBP1] -> ppp2cb group (ppp2cb, ppp2cab, ppp2caa, 127941767 [PPP2C], 127971951 [PPP2C], 128021558 [PPP2C])
  ppp2cb group -| the complex of 128029265 [ULK2] + 128016811 [ATG13] (dephosphorylation)
  128029265 [ULK2] -> 128016811 [ATG13]
  pik3c3/128017119 [PIK3C3] -> 1-Phosphatidyl-D-myo-inositol (phosphorylation)
  atg10/127966031 [ATG10L] -> atg12
  atg12 -> gabarapl2 group (gabarapl2, gabarapa, 127961671 [GABARAP], 127973193 [GABARAP], zgc:92606, 128011411 [GABARAP], 128014419 [GABARAP], 128016471 [GABARAP], 128030768 [GABARAP]) (indirect effect)
  atg12 -> atg3/128015349 [ATG3]
  atg3/128015349 [ATG3] -> gabarapl2 group
  128022693 [ATG7] -> atg12; gabarapl2 group

## Genes
  pik3c3 (127961131): phosphatidylinositol 3-kinase catalytic subunit type 3 isoform X1 [K00914; EC 2.7.1.137]
  128017119: phosphatidylinositol 3-kinase catalytic subunit type 3-like [K00914; EC 2.7.1.137]
  127941767: serine/threonine-protein phosphatase 2A catalytic subunit alpha isoform [K04382; EC 3.1.3.16]
  ppp2cb (127965984): serine/threonine-protein phosphatase 2A catalytic subunit beta isoform [K04382; EC 3.1.3.16]
  127971951: serine/threonine-protein phosphatase 2A catalytic subunit alpha isoform-like [K04382; EC 3.1.3.16]
  ppp2cab (127986230): serine/threonine-protein phosphatase 2A catalytic subunit alpha isoform [K04382; EC 3.1.3.16]
  128021558: serine/threonine-protein phosphatase 2A catalytic subunit beta isoform [K04382; EC 3.1.3.16]
  ppp2caa (128027577): protein phosphatase 2 catalytic subunit alpha a [K04382; EC 3.1.3.16]
  mtor (128018181): serine/threonine-protein kinase mTOR [K07203; EC 2.7.11.1]
  128015100: regulatory associated protein of mTOR [K07204]
  128029265: serine/threonine-protein kinase ULK2-like isoform X1 [K08269; EC 2.7.11.1]
  128016811: autophagy-related protein 13-like isoform X1 [K08331]
  pik3r4 (127975545): phosphoinositide 3-kinase regulatory subunit 4 isoform X1 [K08333; EC 2.7.11.1]
  becn1 (128025683): beclin [K08334]
  atg12 (127974848): ubiquitin-like protein ATG12 [K08336]
  128022693: ubiquitin-like modifier-activating enzyme ATG7 [K08337]
  gabarapl2 (127947317): gamma-aminobutyric acid receptor-associated protein-like 2 [K08341]
  gabarapa (127957504): GABA(A) receptor-associated protein a [K08341]
  127961671: gamma-aminobutyric acid receptor-associated protein [K08341]
  127973193: gamma-aminobutyric acid receptor-associated protein-like [K08341]
  zgc:92606 (127974290): gamma-aminobutyric acid receptor-associated protein-like 1 [K08341]
  128011411: gamma-aminobutyric acid receptor-associated protein-like [K08341]
  128014419: gamma-aminobutyric acid receptor-associated protein-like 2 [K08341]
  128016471: gamma-aminobutyric acid receptor-associated protein [K08341]
  128030768: gamma-aminobutyric acid receptor-associated protein-like 1 [K08341]
  atg3 (127959663): ubiquitin-like-conjugating enzyme ATG3 [K08343]
  128015349: ubiquitin-like-conjugating enzyme ATG3 isoform X1 [K08343]
  127958058: immunoglobulin-binding protein 1-like isoform X1 [K17606]
  128005102: immunoglobulin-binding protein 1-like [K17606]
  127966031: ubiquitin-like-conjugating enzyme ATG10 isoform X1 [K17888]
  atg10 (128020740): ubiquitin-like-conjugating enzyme ATG10 isoform X1 [K17888]
  128031573: autophagy-related protein 2 homolog B-like isoform X1 [K17906]
  127946495: autophagy-related protein 9A-like [K17907]
  127951166: WD repeat domain phosphoinositide-interacting protein 1-like isoform X1 [K17908]
  127953201: WD repeat domain phosphoinositide-interacting protein 2-like isoform X1 [K17908]
